RNA processing > organelle machinery > post-transcriptional gene expression regulation > plastidial mRNA processing factor (SOT5)
Petunia axillaris, MapMan bin assignment (PLAZA 5.0)

Identifier: 16.11.5.10
Parent bin: RNA processing > organelle machinery > post-transcriptional gene expression regulation

Genes assigned to this bin (1):
- Peaxi162Scf00195g00522
